Organism: Zea mays Tzi8
Source: MaizeGDB_E2P2_Tzi8 E2P2 pathway table (computationally predicted pathway/genome database)

Reactions in order:
1. α-D-xylopyranose <=> α-D-xylulofuranose (EC 5.3.1.5)
   enzyme: xylose isomerase, encoded by Zm00042ab040500, Zm00042ab113780, Zm00042ab174610, Zm00042ab176050, Zm00042ab202960, Zm00042ab261590, Zm00042ab345180, Zm00042ab363510, Zm00042ab367350
2. D-xylulose + ATP => H+ + D-xylulose 5-phosphate + ADP (EC 2.7.1.17)
   enzyme: xylulokinase, encoded by Zm00042ab112680

Genes (10): Zm00042ab040500, Zm00042ab113780, Zm00042ab174610, Zm00042ab176050, Zm00042ab202960, Zm00042ab261590, Zm00042ab345180, Zm00042ab363510, Zm00042ab367350, Zm00042ab112680

This is the pathway D-xylose degradation I

Identifier: XYLCAT-PWY
Synonyms: D-xylose catabolism
Pathway class: D-xylose Degradation
Linked pathways: D-xylulose 5-phosphate -> pentose phosphate pathway (non-oxidative branch)
Evidence in the reference record: experimental
